Pyruvate fermentation in Enterococcus faecium DO

Class: Fermentation. Proteins placed by automatic annotation (unreviewed entries).

Sub-pathway: formate from pyruvate
Step 1 of 1: formate C-acetyltransferase (EC 2.3.1.54). Genes: pflB (HMPREF0351_11148, Q3XXI2)
  formate + acetyl-CoA = pyruvate + CoA [RHEA:11844]
